Reactions with no subsystem in Desulfurella amilsii TR1
Subsystem of EMBL GEMs Desulfurella amilsii TR1, a genome-scale metabolic model of Desulfurella amilsii TR1. It holds 16 reactions and 13 genes.

- NAD+ + 1-Propanol <=> H+ + NADH + Propanal in the cytosol. Alcohol dehydrogenase (propanol) (EC 1.1.1.202), encoded by WP_086032921.1.
- 4-Carboxymuconolactone => CO2 + H+ + 5-Oxo-4,5-dihydrofuran-2-acetate in the cytosol. 4 carboxymuconolactone decarboxylase (EC 4.1.1.44), encoded by WP_086033364.1.
- L-Glutamate + Mercaptopyruvate => 2-Oxoglutarate + L-Cysteine in the cytosol. Cysteine transaminase irreversible (EC 2.6.1.3), encoded by WP_086033913.1.
- 2 Reduced glutathione + S-Sulfo-L-cysteine <=> L-Cysteine + Oxidized glutathione + H+ + Sulfite in the cytosol. SCYSSL, no gene assigned.
- 0.000215957 10-Formyltetrahydrofolate + 0.497466 L-Alanine + 0.000215957 S-Adenosyl-L-methionine + 0.286451 L-Arginine + 0.233442 L-Asparagine + 0.233442 L-Aspartate + 52.4155 ATP + 0.00504062 Calcium + 0.00504062 Chloride + 0.000557809 CoA + 9.68419e-05 Co2+ + 0.129292 CTP + 0.000686609 Cu2+ + 0.0886878 L-Cysteine + 0.0253397 DATP + 0.0261638 DCTP + 0.0261638 DGTP + 0.0253397 DTTP + 0.000215957 FAD + 0.00650293 Fe2+ + 0.00756142 Fe3+ + 0.254849 L-Glutamine + 0.254849 L-Glutamate + 0.59329 Glycine + 0.208303 GTP + 47.0666 H2O + 0.0917461 L-Histidine + 0.281354 L-Isoleucine + 0.189029 Potassium + 0.436303 L-Leucine + 0.332324 L-Lysine + 0.148832 L-Methionine + 0.00840103 Magnesium + 0.000215957 5,10-Methylenetetrahydrofolate + 0.000669178 Mn2+ + 9.68419e-05 Menaquinol 8 + 0.00177318 NAD+ + 0.000432883 NADP+ + 0.179414 L-Phenylalanine + 0.214074 L-Proline + 0.000215957 Pyridoxal 5'-phosphate + 0.000215957 Riboflavin + 0.208977 L-Serine + 0.004201 Sulfate + 0.000215957 5,6,7,8-Tetrahydrofolate + 0.000215957 Thiamine diphosphate + 0.245675 L-Threonine + 0.0550478 L-Tryptophan + 0.133541 L-Tyrosine + 0.0968419 Undecaprenyl-diphospho-N-acetylmuramoyl-(N-acetylglucosamine)-L-ala-D-glu-meso-2,6-diaminopimeloyl-D-ala-D-ala + 0.139553 UTP + 0.409798 L-Valine + 0.000330231 Zinc => 52.2462 ADP + 52.2462 H+ + 52.242 Phosphate + 0.749462 Diphosphate in the cytosol. Biomass reaction, no gene assigned.
- (S)-3-Hydroxydodecanoyl-CoA <=> H2O + Trans Dodec 2 enoyl CoA in the cytosol. 3 hydroxyacyl CoA dehydratase  3 hydroxydodecanoyl CoA, encoded by WP_086033519.1.
- Glutaredoxin (oxidized) + 2 Reduced glutathione => Glutaredoxin (reduced) + Oxidized glutathione in the cytosol. Glutaredoxin reductase (EC 1.8.4.2), encoded by WP_086033875.1.
- Acetoacetyl-CoA + H+ + NADH <=> NAD+ + S 3 Hydroxybutyryl CoA in the cytosol. 3 hydroxyacyl CoA dehydrogenase  acetoacetyl CoA, encoded by WP_086033451.1.
- S 3 Hydroxybutyryl CoA <=> Crotonoyl-CoA + H2O in the cytosol. 3 hydroxyacyl CoA dehydratase  3 hydroxybutanoyl CoA, encoded by WP_086033519.1.
- Nicotinate D-ribonucleotide + Diphosphate <=> H+ + Nicotinate + 5-Phospho-alpha-D-ribose 1-diphosphate in the cytosol. Nicotinate phosphoribosyltransferase, encoded by WP_086034796.1.
- 3-Phospho-D-glycerate <=> D-Glycerate 2-phosphate in the cytosol. Phosphoglycerate mutase (EC 5.4.2.12), encoded by WP_086034716.1.
- Acetaldehyde + H2O + Ferredoxin (oxidized form 4:2) => Acetate + 3 H+ + Ferredoxin (reduced form 4:2) in the cytosol. Acetaldehyde:ferredoxin oxidoreductase, encoded by WP_086033257.1.
- H+ + NADH + 2 NADP+ + Ferredoxin (reduced form 4:2) => NAD+ + 2 NADPH + Ferredoxin (oxidized form 4:2) in the cytosol. Ferredoxin : nadp reductase, encoded by WP_086034555.1.
- 2 S-Adenosyl-L-methionine + Coproporphyrinogen III + 2 NADPH + 2 Ferredoxin (oxidized form 4:2) => 2 CO2 + 2 5'-Deoxyadenosine + 2 H+ + 2 L-Methionine + 2 NADP+ + Protoporphyrinogen IX + 2 Ferredoxin (reduced form 4:2) in the cytosol. Oxygen Independent coproporphyrinogen-III oxidase, encoded by WP_086033813.1.
- CoA + Pyruvate + Ferredoxin (oxidized form 4:2) <=> Acetyl-CoA + CO2 + H+ + Ferredoxin (reduced form 4:2) in the cytosol. Pyruvate synthase, encoded by WP_086034671.1.
- Acetoacetyl-CoA + Acetyl-CoA + H2O => CoA + H+ + Hydroxymethylglutaryl CoA in the cytosol. Hydroxymethylglutaryl CoA synthase (ir) (EC 2.3.3.10), encoded by WP_086033516.1.